One subsystem of AGORA2 Bacillus nealsonii AAU1, a genome-scale metabolic model of Bacillus nealsonii AAU1, version 2.01: 14 reactions and 11 genes.

- Glyceraldehyde 3-phosphate + H+ + Pyruvate → CO2 + 1-deoxy-D-xylulose 5-phosphate in the cytosol. 1-deoxy-D-xylulose 5-phosphate synthase (EC 4.1.3.37), encoded by 1202533.3.2743.peg.
- 1-deoxy-D-xylulose 5-phosphate + H+ + NADPH ⇌ 2-C-methyl-D-erythritol 4-phosphate + NADP+ in the cytosol. 1-deoxy-D-xylulose reductoisomerase, reversible (EC 1.1.1.267), encoded by g.31084.CDS.185 or g.31084.CDS.188.
- 2-C-methyl-D-erythritol 4-phosphate + CTP + H+ → 4-(cytidine 5-diphospho)-2-C-methyl-D-erythritol + Diphosphate in the cytosol. 2-C-methyl-D-erythritol 4-phosphate cytidylyltransferase (EC 2.7.7.60), encoded by g.31084.CDS.4724.
- 4-(cytidine 5-diphospho)-2-C-methyl-D-erythritol + ATP → 2-phospho-4-(cytidine 5-diphospho)-2-C-methyl-D-erythritol + ADP + H+ in the cytosol. 4-(cytidine 5-diphospho)-2-C-methyl-D-erythritol kinase (EC 2.7.1.148), encoded by g.31084.CDS.4195.
- 2-phospho-4-(cytidine 5-diphospho)-2-C-methyl-D-erythritol → 2-C-methyl-D-erythritol 2,4-cyclodiphosphate + CMP in the cytosol. 2-C-methyl-D-erythritol 2,4-cyclodiphosphate synthase (EC 4.6.1.12), encoded by g.31084.CDS.4317.
- 2-C-methyl-D-erythritol 2,4-cyclodiphosphate + NADH → 1-hydroxy-2-methyl-2-(E)-butenyl 4-diphosphate + H2O + NAD+ in the cytosol. 2C-methyl-D-erythritol 2,4 cyclodiphosphate dehydratase (EC 1.17.7.1), encoded by g.31084.CDS.2896.
- 1-hydroxy-2-methyl-2-(E)-butenyl 4-diphosphate + H+ + NADH → Dimethylallyl diphosphate + H2O + NAD+ in the cytosol. 1-hydroxy-2-methyl-2-(E)-butenyl 4-diphosphate reductase (dmpp) (EC 1.17.1.2), encoded by g.31084.CDS.2779.
- 1-hydroxy-2-methyl-2-(E)-butenyl 4-diphosphate + H+ + NADPH ⇌ Dimethylallyl diphosphate + H2O + NADP+ in the cytosol. 4-hydroxy-3-methylbut-2-enyl diphosphate reductase (NADP), reversible (EC 1.17.1.2), encoded by g.31084.CDS.2779.
- 1-hydroxy-2-methyl-2-(E)-butenyl 4-diphosphate + H+ + NADH → H2O + Isopentenyl diphosphate + NAD+ in the cytosol. 1-hydroxy-2-methyl-2-(E)-butenyl 4-diphosphate reductase (ipdp) (EC 1.17.1.2), encoded by g.31084.CDS.2779.
- 2-trans,6-trans,10-trans-geranylgeranyl diphosphate(3-) + Isopentenyl diphosphate → all-trans-Pentaprenyl diphosphate + Diphosphate in the cytosol. geranylgeranyltranstransferase (EC 2.5.1.81), encoded by (g.31084.CDS.2846 or g.31084.CDS.106) or g.31084.CDS.956.
- Isopentenyl diphosphate + all-trans-Pentaprenyl diphosphate → all-trans-Hexaprenyl diphosphate + Diphosphate in the cytosol. trans-pentaprenyltranstransferase (EC 2.5.1.90), encoded by (g.31084.CDS.2846 or g.31084.CDS.106) or g.31084.CDS.956.
- all-trans-Hexaprenyl diphosphate + Isopentenyl diphosphate → all-trans-Heptaprenyl diphosphate + Diphosphate in the cytosol. trans-hexaprenyltranstransferase (EC 2.5.1.30), encoded by (g.31084.CDS.2846 or g.31084.CDS.106) and g.31084.CDS.956.
- all-trans-Heptaprenyl diphosphate + Isopentenyl diphosphate → all-trans-Octaprenyl diphosphate + Diphosphate in the cytosol. all-trans-Heptaprenyltransferase (EC 2.5.1.90), no gene assigned.
- 1-hydroxy-2-methyl-2-(E)-butenyl 4-diphosphate + H+ + NADPH → H2O + Isopentenyl diphosphate + NADP+ in the cytosol. isopentenyl-diphosphateNAD(P)+ oxidoreductase (EC 1.17.1.2), encoded by g.31084.CDS.2779.

Subsystem: Terpenoid backbone biosynthesis